Organism: Novosphingobium guangzhouense. Proteins placed by automatic annotation (unreviewed entries).

Sub-pathway: L-histidine from 5-phospho-alpha-D-ribose 1-diphosphate
Step 1 of 9: ATP phosphoribosyltransferase (EC 2.4.2.17). Genes: hisG (A8V01_03780, A0A2K2G1P5)
  1-(5-phospho-beta-D-ribosyl)-ATP + diphosphate = 5-phospho-alpha-D-ribose 1-diphosphate + ATP [RHEA:18473]
Step 2 of 9: phosphoribosyl-ATP diphosphatase (EC 3.6.1.31). Genes: hisE (A8V01_08755, A0A2K2FUL2)
  1-(5-phospho-beta-D-ribosyl)-ATP + H2O = 1-(5-phospho-beta-D-ribosyl)-5'-AMP + diphosphate + H(+) [RHEA:22828]
Step 3 of 9: phosphoribosyl-AMP cyclohydrolase (EC 3.5.4.19); phosphoribosyl-ATP diphosphatase (EC 3.6.1.31). Genes: hisI (A8V01_12270, A0A2K2G5E4)
  1-(5-phospho-beta-D-ribosyl)-5'-AMP + H2O = 1-(5-phospho-beta-D-ribosyl)-5-[(5-phospho-beta-D-ribosylamino)methylideneamino]imidazole-4-carboxamide [RHEA:20049]
  1-(5-phospho-beta-D-ribosyl)-ATP + H2O = 1-(5-phospho-beta-D-ribosyl)-5'-AMP + diphosphate + H(+) [RHEA:22828]
Step 4 of 9: 1-(5-phosphoribosyl)-5-[(5-phosphoribosylamino)methylideneamino]imidazole-4-carboxamide isomerase (EC 5.3.1.16). Genes: hisA (A8V01_08775, A0A2K2FUM9)
  1-(5-phospho-beta-D-ribosyl)-5-[(5-phospho-beta-D-ribosylamino)methylideneamino]imidazole-4-carboxamide = 5-[(5-phospho-1-deoxy-D-ribulos-1-ylimino)methylamino]-1-(5-phospho-beta-D-ribosyl)imidazole-4-carboxamide [RHEA:15469]
Step 5 of 9: imidazole glycerol-phosphate synthase (EC 4.3.2.10). Genes: hisF (A8V01_08765, A0A2K2FUM5)
  5-[(5-phospho-1-deoxy-D-ribulos-1-ylimino)methylamino]-1-(5-phospho-beta-D-ribosyl)imidazole-4-carboxamide + L-glutamine = D-erythro-1-(imidazol-4-yl)glycerol 3-phosphate + 5-amino-1-(5-phospho-beta-D-ribosyl)imidazole-4-carboxamide + L-glutamate + H(+) [RHEA:24793]
Step 5 of 9: imidazole glycerol-phosphate synthase (EC 4.3.2.10); glutaminase (EC 3.5.1.2). Genes: hisH (A8V01_08780, A0A2K2FUK6)
  5-[(5-phospho-1-deoxy-D-ribulos-1-ylimino)methylamino]-1-(5-phospho-beta-D-ribosyl)imidazole-4-carboxamide + L-glutamine = D-erythro-1-(imidazol-4-yl)glycerol 3-phosphate + 5-amino-1-(5-phospho-beta-D-ribosyl)imidazole-4-carboxamide + L-glutamate + H(+) [RHEA:24793]
  L-glutamine + H2O = L-glutamate + NH4(+) [RHEA:15889]
Step 6 of 9: imidazoleglycerol-phosphate dehydratase (EC 4.2.1.19). Genes: hisB (A8V01_08790, A0A2K2FUM1)
  D-erythro-1-(imidazol-4-yl)glycerol 3-phosphate = 3-(imidazol-4-yl)-2-oxopropyl phosphate + H2O [RHEA:11040]
Step 7 of 9: histidinol-phosphate transaminase (EC 2.6.1.9). Genes: hisC (A8V01_20980, A0A2K2FZT6)
  L-histidinol phosphate + 2-oxoglutarate = 3-(imidazol-4-yl)-2-oxopropyl phosphate + L-glutamate [RHEA:23744]
Step 9 of 9: histidinol dehydrogenase (EC 1.1.1.23). Genes: hisD (A8V01_03785, A0A2K2G1R1)
  L-histidinol + 2 NAD(+) + H2O = L-histidine + 2 NADH + 3 H(+) [RHEA:20641]

Pathway: L-histidine biosynthesis (amino-acid biosynthesis) in Novosphingobium guangzhouense.
